Pentose phosphate pathway in Zasmidium cellare ATCC 36951

Class: Carbohydrate degradation. Proteins placed by automatic annotation (unreviewed entries).

Sub-pathway: D-ribose 5-phosphate from D-ribulose 5-phosphate (non-oxidative stage)
Step 1 of 1: ribose-5-phosphate isomerase (EC 5.3.1.6). Genes: M409DRAFT_56202 (A0A6A6CEZ9)
  aldehydo-D-ribose 5-phosphate = D-ribulose 5-phosphate [RHEA:14657]

Sub-pathway: D-glyceraldehyde 3-phosphate and beta-D-fructose 6-phosphate from D-ribose 5-phosphate and D-xylulose 5-phosphate (non-oxidative stage)
Step 2 of 3: transaldolase (EC 2.2.1.2). Genes: M409DRAFT_26671 (A0A6A6CBH0)
  D-sedoheptulose 7-phosphate + D-glyceraldehyde 3-phosphate = D-erythrose 4-phosphate + beta-D-fructose 6-phosphate [RHEA:17053]

Sub-pathway: D-ribulose 5-phosphate from D-glucose 6-phosphate (oxidative stage)
Step 1 of 3: glucose-6-phosphate dehydrogenase (NADP(+)) (EC 1.1.1.49); glucose-6-phosphate dehydrogenase [NAD(P)(+)] (EC 1.1.1.363). Genes: M409DRAFT_49307 (A0A6A6D0R9)
  D-glucose 6-phosphate + NADP(+) = 6-phospho-D-glucono-1,5-lactone + NADPH + H(+) [RHEA:15841]
Step 2 of 3: 6-phosphogluconolactonase (EC 3.1.1.31). Genes: M409DRAFT_27787 (A0A6A6C697)
  6-phospho-D-glucono-1,5-lactone + H2O = 6-phospho-D-gluconate + H(+) [RHEA:12556]
Step 3 of 3: phosphogluconate dehydrogenase (NADP(+)-dependent, decarboxylating) (EC 1.1.1.44). Genes: M409DRAFT_28999 (A0A6A6C0S4), M409DRAFT_65435 (A0A6A6CMU4)
  6-phospho-D-gluconate + NADP(+) = D-ribulose 5-phosphate + CO2 + NADPH [RHEA:10116]

Sub-pathway: D-xylulose 5-phosphate from D-ribulose 5-phosphate (non-oxidative stage)
Step 1 of 1: ribulose-phosphate 3-epimerase (EC 5.1.3.1). Genes: M409DRAFT_17147 (A0A6A6D4R9)
  D-ribulose 5-phosphate = D-xylulose 5-phosphate [RHEA:13677]
